Pathway: Phosphatidylinositol signaling system - Caenorhabditis remanei (nematode)
KEGG pathway crq04070
Organism: Caenorhabditis remanei (nematode) (Eukaryotes > Animals > other Ecdysozoa > Nematodes)
Projected from a reference pathway through KEGG orthologs, so not all of it need apply to this organism.
Class: Environmental Information Processing > Signal transduction

Reactions
  1D-myo-Inositol 3-phosphate => myo-Inositol. 1D-myo-Inositol 3-phosphate + H2O <=> myo-Inositol + Orthophosphate (R01187, EC 3.1.3.25). Catalysed by myo-inositol-1(or 4)-monophosphatase: GCK72_000151.
  myo-Inositol + CDP-diacylglycerol => 1-Phosphatidyl-D-myo-inositol. CDP-diacylglycerol + myo-Inositol <=> CMP + 1-Phosphatidyl-D-myo-inositol (R01802, EC 2.7.8.11). Catalysed by CDP-diacylglycerol--inositol 3-phosphatidyltransferase: GCK72_022725, GCK72_007110.
  1-Phosphatidyl-D-myo-inositol => 1,2-Diacyl-sn-glycerol + Inositol 1-phosphate. 1-Phosphatidyl-D-myo-inositol + H2O <=> Inositol 1-phosphate + 1,2-Diacyl-sn-glycerol (R03332, EC 3.1.4.11). Catalysed by phosphatidylinositol phospholipase C, gamma-1: GCK72_004247; phosphatidylinositol phospholipase C, delta: GCK72_013957; phosphatidylinositol phospholipase C, beta: GCK72_019136; phosphatidylinositol phospholipase C, epsilon: GCK72_023645.
  Inositol 1-phosphate => myo-Inositol. Inositol 1-phosphate + H2O <=> myo-Inositol + Orthophosphate (R01185, EC 3.1.3.25). Catalysed by myo-inositol-1(or 4)-monophosphatase: GCK72_000151.
  1,2-Diacyl-sn-glycerol => Phosphatidate. ATP + 1,2-Diacyl-sn-glycerol <=> ADP + Phosphatidate (R02240, EC 2.7.1.107). Catalysed by diacylglycerol kinase (ATP): GCK72_015215, GCK72_022245, GCK72_024269, GCK72_009370.
  Phosphatidate => CDP-diacylglycerol. CTP + Phosphatidate <=> Diphosphate + CDP-diacylglycerol (R01799, EC 2.7.7.41). Catalysed by phosphatidate cytidylyltransferase: GCK72_014835.
  1-Phosphatidyl-D-myo-inositol => 1-Phosphatidyl-1D-myo-inositol 4-phosphate. ATP + 1-Phosphatidyl-D-myo-inositol <=> ADP + 1-Phosphatidyl-1D-myo-inositol 4-phosphate (R03361, EC 2.7.1.67). Catalysed by phosphatidylinositol 4-kinase A: GCK72_008791; phosphatidylinositol 4-kinase type 2: GCK72_024341, GCK72_018597; phosphatidylinositol 4-kinase B: GCK72_022232.
  1-Phosphatidyl-1D-myo-inositol 4-phosphate => 1-Phosphatidyl-D-myo-inositol 4,5-bisphosphate. ATP + 1-Phosphatidyl-1D-myo-inositol 4-phosphate <=> ADP + 1-Phosphatidyl-D-myo-inositol 4,5-bisphosphate (R03469, EC 2.7.1.68). Catalysed by 1-phosphatidylinositol-4-phosphate 5-kinase: GCK72_002573, GCK72_024920.
  1-Phosphatidyl-D-myo-inositol 4,5-bisphosphate => D-myo-Inositol 1,4,5-trisphosphate + 1,2-Diacyl-sn-glycerol. 1-Phosphatidyl-D-myo-inositol 4,5-bisphosphate + H2O <=> D-myo-Inositol 1,4,5-trisphosphate + 1,2-Diacyl-sn-glycerol (R03435, EC 3.1.4.11). Catalysed by phosphatidylinositol phospholipase C, gamma-1: GCK72_004247; phosphatidylinositol phospholipase C, delta: GCK72_013957; phosphatidylinositol phospholipase C, beta: GCK72_019136; phosphatidylinositol phospholipase C, epsilon: GCK72_023645.
  D-myo-Inositol 1,4,5-trisphosphate => 1D-myo-Inositol 1,4-bisphosphate. D-myo-Inositol 1,4,5-trisphosphate + H2O <=> 1D-myo-Inositol 1,4-bisphosphate + Orthophosphate (R03394, EC 3.1.3.56). Catalysed by inositol polyphosphate 5-phosphatase INPP5A: GCK72_024505.
  myo-Inositol 4-phosphate => myo-Inositol. myo-Inositol 4-phosphate + H2O <=> myo-Inositol + Orthophosphate (R01186, EC 3.1.3.25). Catalysed by myo-inositol-1(or 4)-monophosphatase: GCK72_000151.
  D-myo-Inositol 1,4,5-trisphosphate => 1D-myo-Inositol 1,3,4,5-tetrakisphosphate. ATP + D-myo-Inositol 1,4,5-trisphosphate <=> ADP + 1D-myo-Inositol 1,3,4,5-tetrakisphosphate (R03433, EC 2.7.1.127). Catalysed by 1D-myo-inositol-triphosphate 3-kinase: GCK72_000301.
  1D-myo-Inositol 1,3,4,5-tetrakisphosphate => 1D-myo-Inositol 1,3,4-trisphosphate. 1D-myo-Inositol 1,3,4,5-tetrakisphosphate + H2O <=> 1D-myo-Inositol 1,3,4-trisphosphate + Orthophosphate (R03430, EC 3.1.3.56). Catalysed by inositol polyphosphate 5-phosphatase INPP5A: GCK72_024505.
  1D-myo-Inositol 1,3,4,6-tetrakisphosphate => 1D-myo-Inositol 1,3,4,5,6-pentakisphosphate. ATP + 1D-myo-Inositol 1,3,4,6-tetrakisphosphate <=> ADP + 1D-myo-Inositol 1,3,4,5,6-pentakisphosphate (R03478, EC 2.7.1.140). Catalysed by inositol-polyphosphate multikinase: GCK72_016323.
  Phytic acid => 1-Diphosinositol pentakisphosphate. ATP + Phytic acid <=> ADP + 1-Diphosinositol pentakisphosphate (R05799, EC 2.7.4.24). Catalysed by inositol-hexakisphosphate/diphosphoinositol-pentakisphosphate 1-kinase: GCK72_001304.
  1-Diphosinositol pentakisphosphate => 1D-myo-Inositol 1,5-bis(diphosphate) 2,3,4,6-tetrakisphosphate. ATP + 1-Diphosinositol pentakisphosphate <=> ADP + 1D-myo-Inositol 1,5-bis(diphosphate) 2,3,4,6-tetrakisphosphate (R10548, EC 2.7.4.21). Catalysed by inositol-hexakisphosphate 5-kinase: GCK72_000466.
  Phytic acid => 5-PP-InsP5. ATP + Phytic acid <=> ADP + 5-PP-InsP5 (R09087, EC 2.7.4.21). Catalysed by inositol-hexakisphosphate 5-kinase: GCK72_000466.
  5-PP-InsP5 => 1D-myo-Inositol 1,5-bis(diphosphate) 2,3,4,6-tetrakisphosphate. ATP + 5-PP-InsP5 <=> ADP + 1D-myo-Inositol 1,5-bis(diphosphate) 2,3,4,6-tetrakisphosphate (R08964, EC 2.7.4.24). Catalysed by inositol-hexakisphosphate/diphosphoinositol-pentakisphosphate 1-kinase: GCK72_001304.
  1D-myo-Inositol 1,3,4,5-tetrakisphosphate => 1D-myo-Inositol 1,3,4,5,6-pentakisphosphate. ATP + 1D-myo-Inositol 1,3,4,5-tetrakisphosphate <=> ADP + 1D-myo-Inositol 1,3,4,5,6-pentakisphosphate (R10953, EC 2.7.1.151). Catalysed by inositol-polyphosphate multikinase: GCK72_016323.
  D-myo-Inositol 1,4,5-trisphosphate => 1D-myo-Inositol 1,4,5,6-tetrakisphosphate. ATP + D-myo-Inositol 1,4,5-trisphosphate <=> ADP + 1D-myo-Inositol 1,4,5,6-tetrakisphosphate (R05800, EC 2.7.1.151). Catalysed by inositol-polyphosphate multikinase: GCK72_016323.
  1D-myo-Inositol 1,4,5,6-tetrakisphosphate => 1D-myo-Inositol 1,3,4,5,6-pentakisphosphate. ATP + 1D-myo-Inositol 1,4,5,6-tetrakisphosphate <=> ADP + 1D-myo-Inositol 1,3,4,5,6-pentakisphosphate (R05801, EC 2.7.1.151). Catalysed by inositol-polyphosphate multikinase: GCK72_016323.
  1-Phosphatidyl-D-myo-inositol 4,5-bisphosphate => 1-Phosphatidyl-1D-myo-inositol 4-phosphate. 1-Phosphatidyl-D-myo-inositol 4,5-bisphosphate + H2O <=> 1-Phosphatidyl-1D-myo-inositol 4-phosphate + Orthophosphate (R04404, EC 3.1.3.36). Catalysed by inositol polyphosphate 5-phosphatase INPP5B/F: GCK72_000596; inositol polyphosphate 5-phosphatase INPP5E: GCK72_014891; synaptojanin: GCK72_014524.
  1-Phosphatidyl-1D-myo-inositol 4-phosphate => 1-Phosphatidyl-1D-myo-inositol 3,4-bisphosphate. ATP + 1-Phosphatidyl-1D-myo-inositol 4-phosphate <=> ADP + 1-Phosphatidyl-1D-myo-inositol 3,4-bisphosphate (R05795, EC 2.7.1.154). Catalysed by phosphatidylinositol-4-phosphate 3-kinase: GCK72_025568; phosphoinositide-3-kinase regulatory subunit alpha/beta/delta: GCK72_000328.
  1-Phosphatidyl-1D-myo-inositol 3-phosphate => 1-Phosphatidyl-D-myo-inositol. 1-Phosphatidyl-1D-myo-inositol 3-phosphate + H2O <=> 1-Phosphatidyl-D-myo-inositol + Orthophosphate (R03363, EC 3.1.3.67). Catalysed by phosphatidylinositol-3,4,5-trisphosphate 3-phosphatase and dual-specificity protein phosphatase PTEN: GCK72_016152.
  1-Phosphatidyl-D-myo-inositol => 1-Phosphatidyl-1D-myo-inositol 3-phosphate. ATP + 1-Phosphatidyl-D-myo-inositol <=> ADP + 1-Phosphatidyl-1D-myo-inositol 3-phosphate (R03362, EC 2.7.1.137, 2.7.1.154). Catalysed by phosphatidylinositol 3-kinase: GCK72_001090; phosphatidylinositol-4-phosphate 3-kinase: GCK72_025568; phosphoinositide-3-kinase regulatory subunit alpha/beta/delta: GCK72_000328.
  1-Phosphatidyl-1D-myo-inositol 3,5-bisphosphate => 1-Phosphatidyl-1D-myo-inositol 5-phosphate. 1-Phosphatidyl-1D-myo-inositol 3,5-bisphosphate + H2O <=> 1-Phosphatidyl-1D-myo-inositol 5-phosphate + Orthophosphate (R10928, EC 3.1.3.95). Catalysed by myotubularin-related protein 1/2: GCK72_000349; myotubularin-related protein 3/4: GCK72_009740; myotubularin-related protein 6/7/8: GCK72_008371.
  1-Phosphatidyl-1D-myo-inositol 5-phosphate => 1-Phosphatidyl-D-myo-inositol 4,5-bisphosphate. ATP + 1-Phosphatidyl-1D-myo-inositol 5-phosphate <=> ADP + 1-Phosphatidyl-D-myo-inositol 4,5-bisphosphate (R05803, EC 2.7.1.149). Catalysed by 1-phosphatidylinositol-5-phosphate 4-kinase: GCK72_011504.
  1-Phosphatidyl-D-myo-inositol 4,5-bisphosphate => Phosphatidylinositol-3,4,5-trisphosphate. ATP + 1-Phosphatidyl-D-myo-inositol 4,5-bisphosphate <=> ADP + Phosphatidylinositol-3,4,5-trisphosphate (R04545, EC 2.7.1.153). Catalysed by phosphatidylinositol-4,5-bisphosphate 3-kinase catalytic subunit alpha/beta/delta: GCK72_005324; phosphoinositide-3-kinase regulatory subunit alpha/beta/delta: GCK72_000328.
  Phosphatidylinositol-3,4,5-trisphosphate => 1-Phosphatidyl-D-myo-inositol 4,5-bisphosphate. Phosphatidylinositol-3,4,5-trisphosphate + H2O <=> 1-Phosphatidyl-D-myo-inositol 4,5-bisphosphate + Orthophosphate (R04513, EC 3.1.3.67). Catalysed by phosphatidylinositol-3,4,5-trisphosphate 3-phosphatase and dual-specificity protein phosphatase PTEN: GCK72_016152.
  1-Phosphatidyl-D-myo-inositol 4,5-bisphosphate => 1-Phosphatidyl-1D-myo-inositol 5-phosphate. 1-Phosphatidyl-D-myo-inositol 4,5-bisphosphate + H2O <=> 1-Phosphatidyl-1D-myo-inositol 5-phosphate + Orthophosphate (R08981, EC 3.1.3.78). Catalysed by phosphatidylinositol-4,5-bisphosphate 4-phosphatase: GCK72_010840.
  Phosphatidylinositol-3,4,5-trisphosphate => 1-Phosphatidyl-1D-myo-inositol 3,4-bisphosphate. Phosphatidylinositol-3,4,5-trisphosphate + H2O <=> 1-Phosphatidyl-1D-myo-inositol 3,4-bisphosphate + Orthophosphate (R09827, EC 3.1.3.36). Catalysed by inositol polyphosphate 5-phosphatase INPP5B/F: GCK72_000596; inositol polyphosphate 5-phosphatase INPP5E: GCK72_014891; synaptojanin: GCK72_014524.
  1-Phosphatidyl-1D-myo-inositol 4-phosphate => 1,2-Diacyl-sn-glycerol + 1D-myo-Inositol 1,4-bisphosphate. 1-Phosphatidyl-1D-myo-inositol 4-phosphate + H2O <=> 1D-myo-Inositol 1,4-bisphosphate + 1,2-Diacyl-sn-glycerol (R10952, EC 3.1.4.11). Catalysed by phosphatidylinositol phospholipase C, gamma-1: GCK72_004247; phosphatidylinositol phospholipase C, delta: GCK72_013957; phosphatidylinositol phospholipase C, beta: GCK72_019136; phosphatidylinositol phospholipase C, epsilon: GCK72_023645.
  1-Phosphatidyl-1D-myo-inositol 4-phosphate => 1-Phosphatidyl-D-myo-inositol. 1-Phosphatidyl-1D-myo-inositol 4-phosphate + H2O <=> 1-Phosphatidyl-D-myo-inositol + Orthophosphate (R11680, EC 3.1.3.-). Catalysed by phosphatidylinositol 4-phosphatase: GCK72_000467.

Other genes on the map
  GCK72_001789: hypothetical protein [K15759; EC 3.1.3.7]
  GCK72_013996: hypothetical protein [K04958]
  GCK72_023287: hypothetical protein [K02677; EC 2.7.11.13]
  GCK72_005633: hypothetical protein [K02183]
  GCK72_024317: hypothetical protein [K02183]
  GCK72_024743: hypothetical protein [K02183]
  GCK72_025039: hypothetical protein [K02183]
  GCK72_016966: hypothetical protein [K02183]
  GCK72_020861: hypothetical protein [K02183]
  GCK72_015073: hypothetical protein [K02183]
  GCK72_015002: hypothetical protein [K02183]
  GCK72_018327: hypothetical protein [K02183]
